A KEGG organism pathway
Organism: Polaribacter reichenbachii (Prokaryotes > Bacteria > Bacteroidota > Polaribacter)
The steps and any description are KEGG's general ones. This genome's genes are matched to them by orthology.
Only part of this genome's gene assignments is listed here.

## Reactions
  L-Selenocysteine => L-Alanine + Hydrogen selenide. L-Selenocysteine + Reduced acceptor <=> Hydrogen selenide + L-Alanine + Acceptor (R03599, EC 4.4.1.16). Catalysed by cysteine desulfurase / selenocysteine lyase: BW723_04810.
  Selenate => Adenylyl selenate. ATP + Selenate <=> Diphosphate + Adenylyl selenate (R04929, EC 2.7.7.4). Catalysed by sulfate adenylyltransferase subunit 1: BW723_08785; sulfate adenylyltransferase subunit 2: BW723_08780.
  L-Selenocystathionine => Selenohomocysteine. L-Selenocystathionine + H2O <=> Selenohomocysteine + Ammonia + Pyruvate (R04941, EC 4.4.1.13). Catalysed by cysteine-S-conjugate beta-lyase: BW723_07615, BW723_13520.
  Selenohomocysteine => L-Selenomethionine. Selenohomocysteine + 5-Methyltetrahydropteroyltri-L-glutamate <=> L-Selenomethionine + Tetrahydropteroyltri-L-glutamate (R09365, EC 2.1.1.13, 2.1.1.14). Catalysed by 5-methyltetrahydrofolate--homocysteine methyltransferase: BW723_08825, BW723_08830; 5-methyltetrahydropteroyltriglutamate--homocysteine methyltransferase: BW723_14320.
  L-Selenomethionine => Methaneselenol. L-Selenomethionine + H2O <=> Methaneselenol + Ammonia + 2-Oxobutanoate (R04770, EC 4.4.1.11). Catalysed by methionine-gamma-lyase: BW723_08940.
  L-Selenomethionine => Selenomethionyl-tRNA(Met). ATP + L-Selenomethionine + tRNA(Met) <=> AMP + Diphosphate + Selenomethionyl-tRNA(Met) (R04773, EC 6.1.1.10). Catalysed by methionyl-tRNA synthetase: BW723_05900.
  Selenite => Hydrogen selenide. Hydrogen selenide + 3 NADP+ + 3 H2O <=> Selenite + 3 NADPH + 5 H+ (R03596, EC 1.8.1.9). Catalysed by thioredoxin reductase (NADPH): BW723_00295, BW723_08805.
  Methylselenic acid => Methaneselenol. 2 NADPH + 2 H+ + Methylselenic acid <=> 2 NADP+ + 2 H2O + Methaneselenol (R09372, EC 1.8.1.9). Catalysed by thioredoxin reductase (NADPH): BW723_00295, BW723_08805.

This pathway is Selenocompound metabolism - Polaribacter reichenbachii.
KEGG pathway prn00450
Class: Metabolism > Metabolism of other amino acids
